Cytoskeleton organisation > microtubular network > microtubule Tubulin heterodimer formation > gamma-Tubulin Ring Complex (gamma-TuRC) > regulatory component GCP-WD/NEDD1
Carica papaya, MapMan bin assignment (PLAZA 5.0)

Identifier: 20.1.2.1.7
Parent bin: Cytoskeleton organisation > microtubular network > microtubule Tubulin heterodimer formation > gamma-Tubulin Ring Complex (gamma-TuRC)

Genes assigned to this bin (1):
- Cpa.g.sc19.263
